Hexose metabolism in Alaudala cheleensis

Class: Carbohydrate metabolism. Proteins placed by automatic annotation (unreviewed entries).

Member: aldose 1-epimerase (EC 5.1.3.3). Genes: Galm (ALACHE_R09808, A0A7L2CCN6)
  alpha-D-glucose = beta-D-glucose [RHEA:10264]
  alpha-D-galactose = beta-D-galactose [RHEA:28675]
Member: hexokinase (EC 2.7.1.1); glucokinase (EC 2.7.1.2). Genes: Hk3 (ALACHE_R04585, A0A7L2BQG0)
  D-glucose + ATP = D-glucose 6-phosphate + ADP + H(+) [RHEA:17825]
  a D-hexose + ATP = a D-hexose 6-phosphate + ADP + H(+) [RHEA:22740]
Member: hexokinase (EC 2.7.1.1); glucokinase (EC 2.7.1.2). Genes: Hk1_0 (ALACHE_R12751, A0A7L2BTU9), Hk1_1 (ALACHE_R09503, A0A7L2BW53), Hk2 (ALACHE_R07536, A0A7L2CH34)
  D-glucose + ATP = D-glucose 6-phosphate + ADP + H(+) [RHEA:17825]
  a D-hexose + ATP = a D-hexose 6-phosphate + ADP + H(+) [RHEA:22740]
  D-fructose + ATP = D-fructose 6-phosphate + ADP + H(+) [RHEA:16125]
Member: hexokinase (EC 2.7.1.1); glucokinase (EC 2.7.1.2). Genes: Gck (ALACHE_R07539, A0A7L2CHE9)
  D-glucose + ATP = D-glucose 6-phosphate + ADP + H(+) [RHEA:17825]
  a D-hexose + ATP = a D-hexose 6-phosphate + ADP + H(+) [RHEA:22740]
  D-fructose + ATP = D-fructose 6-phosphate + ADP + H(+) [RHEA:16125]
  D-mannose + ATP = D-mannose 6-phosphate + ADP + H(+) [RHEA:11028]
